One subsystem of EMBL GEMs Shewanella pealeana ATCC 700345, a genome-scale metabolic model of Shewanella pealeana ATCC 700345: 3 reactions and 6 genes.
The model file names no subsystems; reactions are grouped by the subsystem or pathway that their identifiers have in BiGG, VMH, KEGG or MetaCyc, so a group may be only a fragment of its pathway.

- Crotonoyl-CoA + H+ + NADH -> Butanoyl-CoA + NAD+ in the cytosol. Acyl-CoA dehydrogenase (butanoyl-CoA) (EC 1.3.99.2), encoded by WP_012155365.1 or WP_012156007.1 or WP_012157227.1.
- H+ + Trans-Hex-2-enoyl-CoA + NADH -> Hexanoyl-CoA (n-C6:0CoA) + NAD+ in the cytosol. Acyl-CoA dehydrogenase (hexanoyl-CoA) (EC 1.3.1.44), encoded by WP_012155627.1 or WP_012156007.1 or WP_012157227.1.
- ATP + CoA + Tetradecanoate (n-C14:0) -> AMP + Diphosphate + Tetradecanoyl-CoA (n-C14:0CoA) in the cytosol. Fatty acid  CoA ligase  tetradecanoate, encoded by WP_012155360.1 or WP_012155362.1.

Genes: WP_012155365.1, WP_012156007.1, WP_012157227.1, WP_012155627.1, WP_012155360.1, WP_012155362.1

Subsystem: Fatty Acid Degradation